CTP biosynthesis via de novo pathway in Ophiostoma piceae UAMH 11346

Class: Pyrimidine metabolism. Proteins placed by automatic annotation (unreviewed entries).

Sub-pathway: CTP from UDP
Step 2 of 2: CTP synthase (glutamine hydrolyzing) (EC 6.3.4.2). Genes: F503_00915 (S3C5R5)
  UTP + L-glutamine + ATP + H2O = CTP + L-glutamate + ADP + phosphate + 2 H(+) [RHEA:26426]
